Lipoprotein biosynthesis (diacylglyceryl transfer) in Kroppenstedtia eburnea

Class: Protein modification. Proteins placed by automatic annotation (unreviewed entries).

Member: phosphatidylglycerol--prolipoprotein diacylglyceryl transferase (EC 2.5.1.145). Genes: lgt (SAMN05421790_102314, A0A1N7JVK2)
  L-cysteinyl-[prolipoprotein] + a 1,2-diacyl-sn-glycero-3-phospho-(1'-sn-glycerol) = an S-1,2-diacyl-sn-glyceryl-L-cysteinyl-[prolipoprotein] + sn-glycerol 1-phosphate + H(+) [RHEA:56712]
